Prephenate biosynthesis in Pseudomonas cerasi

Class: Metabolic intermediate biosynthesis. Proteins placed by automatic annotation (unreviewed entries).

Sub-pathway: prephenate from chorismate
Step 1 of 1: chorismate mutase (EC 5.4.99.5). Genes: PL963_00335 (A0A193SKP3)
  chorismate = prephenate [RHEA:13897]
Step 1 of 1: chorismate mutase (EC 5.4.99.5); prephenate dehydratase (EC 4.2.1.51). Genes: pheA (PL963_01674, A0A193SPE2)
  chorismate = prephenate [RHEA:13897]
  prephenate + H(+) = 3-phenylpyruvate + CO2 + H2O [RHEA:21648]
